Tyrosine metabolism in Phascolarctobacterium faecium DSM 14760
Subsystem of AGORA2 Phascolarctobacterium faecium DSM 14760, a genome-scale metabolic model of Phascolarctobacterium faecium DSM 14760, version 2.01. It holds 3 reactions and 6 genes.
Reactions are grouped by the subsystem they have in other AGORA2 strains.

- NAD+ + Prephenate -> 3-(4-hydroxyphenyl)pyruvate + CO2 + NADH in the cytoplasm. prephenate dehydrogenase (EC 1.3.1.12), encoded by C8D73_RS03560.
- 2-Oxoglutarate + L-tyrosine <-> 3-(4-hydroxyphenyl)pyruvate + L-glutamate in the cytoplasm. Tyrosine Transaminase (EC 2.6.1.1, 2.6.1.5, 2.6.1.57, 2.6.1.9), encoded by C8D73_RS06580 or C8D73_RS01015 or C8D73_RS01210 or C8D73_RS02350 or C8D73_RS06580 or (C8D73_RS08805 and unknown gene).
- NADP+ + Prephenate -> 3-(4-hydroxyphenyl)pyruvate + CO2 + NADPH in the cytoplasm. PrephenateNADP+ oxidoreductase(decarboxylating) (EC 1.3.1.13), encoded by C8D73_RS03560.

Genes: C8D73_RS03560, C8D73_RS06580, C8D73_RS01015, C8D73_RS01210, C8D73_RS02350, C8D73_RS08805